A KEGG organism pathway
Organism: Candidatus Mycalebacterium zealandia (Prokaryotes > Bacteria > Thermodesulfobacteriota > Mycalebacterium)
Genes are placed on KEGG's reference pathway by orthology. The organism may not use every step.
Only part of this genome's gene assignments is listed here.

Reaction sequence 1 (genes listed for only part of it)
Step 1: IMP => Xanthosine 5'-phosphate. IMP + NAD+ + H2O <=> Xanthosine 5'-phosphate + NADH + H+ (R01130, EC 1.1.1.205). Catalysed by IMP dehydrogenase: guaB (GKS04_04690).
Step 2: Xanthosine 5'-phosphate => GMP. ATP + Xanthosine 5'-phosphate + Ammonia <=> AMP + Diphosphate + GMP (R01230, EC 6.3.5.2). Catalysed by GMP synthase (glutamine-hydrolysing): guaA (GKS04_04680). Alternatively: ATP + Xanthosine 5'-phosphate + L-Glutamine + H2O <=> AMP + Diphosphate + GMP + L-Glutamate (R01231, EC 6.3.5.2). Catalysed by GMP synthase (glutamine-hydrolysing): guaA.
Step 3: GMP <=> GDP. Reaction R00332.
Step 4: GDP <=> GTP. Reaction R00330.

Further reactions
- 5-Phosphoribosylamine => 5'-Phosphoribosylglycinamide. ATP + 5-Phosphoribosylamine + Glycine <=> ADP + Orthophosphate + 5'-Phosphoribosylglycinamide (R04144, EC 6.3.4.13). Catalysed by phosphoribosylamine---glycine ligase: purD (GKS04_05470).
- 5'-Phosphoribosyl-N-formylglycinamide => 2-(Formamido)-N1-(5'-phosphoribosyl)acetamidine. ATP + 5'-Phosphoribosyl-N-formylglycinamide + L-Glutamine + H2O <=> ADP + Orthophosphate + 2-(Formamido)-N1-(5'-phosphoribosyl)acetamidine + L-Glutamate (R04463, EC 6.3.5.3). Catalysed by phosphoribosylformylglycinamidine synthase subunit PurS: purS (GKS04_02540); phosphoribosylformylglycinamidine synthase subunit PurQ / glutaminase: purQ (GKS04_02545); phosphoribosylformylglycinamidine synthase subunit PurL: purL (GKS04_03980).
- 5-Carboxyamino-1-(5-phospho-D-ribosyl)imidazole <=> 1-(5-Phospho-D-ribosyl)-5-amino-4-imidazolecarboxylate (R07405, EC 5.4.99.18). Catalysed by 5-(carboxyamino)imidazole ribonucleotide mutase: purE (GKS04_02305).
- 1-(5'-Phosphoribosyl)-5-amino-4-imidazolecarboxamide => 1-(5'-Phosphoribosyl)-5-formamido-4-imidazolecarboxamide. 10-Formyltetrahydrofolate + 1-(5'-Phosphoribosyl)-5-amino-4-imidazolecarboxamide <=> Tetrahydrofolate + 1-(5'-Phosphoribosyl)-5-formamido-4-imidazolecarboxamide (R04560, EC 2.1.2.3). Catalysed by phosphoribosylaminoimidazolecarboxamide formyltransferase / IMP cyclohydrolase: purH (GKS04_01150).
- 1-(5'-Phosphoribosyl)-5-formamido-4-imidazolecarboxamide <=> IMP. IMP + H2O <=> 1-(5'-Phosphoribosyl)-5-formamido-4-imidazolecarboxamide (R01127, EC 3.5.4.10). Catalysed by phosphoribosylaminoimidazolecarboxamide formyltransferase / IMP cyclohydrolase: purH.
- IMP => Inosine. IMP + H2O <=> Inosine + Orthophosphate (R01126, EC 3.1.3.5). Catalysed by 5'/3'-nucleotidase: surE (GKS04_03820).
- AMP => Adenosine. AMP + H2O <=> Adenosine + Orthophosphate (R00183, EC 3.1.3.5). Catalysed by 5'/3'-nucleotidase: surE.
- AMP <=> ADP. ATP + AMP <=> 2 ADP (R00127, EC 2.7.4.3). Catalysed by adenylate kinase: GKS04_05140.
- GMP => Guanosine. GMP + H2O <=> Guanosine + Orthophosphate (R01227, EC 3.1.3.5). Catalysed by 5'/3'-nucleotidase: surE.
- D-Ribose 5-phosphate => 5-Phospho-alpha-D-ribose 1-diphosphate. ATP + D-Ribose 5-phosphate <=> AMP + 5-Phospho-alpha-D-ribose 1-diphosphate (R01049, EC 2.7.6.1). Catalysed by ribose-phosphate pyrophosphokinase: prs (GKS04_01800).
- 1-(5'-Phosphoribosyl)-5-amino-4-imidazolecarboxamide <=> 5-Amino-4-imidazolecarboxyamide. 1-(5'-Phosphoribosyl)-5-amino-4-imidazolecarboxamide + Diphosphate <=> 5-Amino-4-imidazolecarboxyamide + 5-Phospho-alpha-D-ribose 1-diphosphate (R04378, EC 2.4.2.7). Catalysed by adenine phosphoribosyltransferase: GKS04_05850.
- dAMP <=> dADP. ATP + dAMP <=> ADP + dADP (R01547, EC 2.7.4.3). Catalysed by adenylate kinase: GKS04_05140.
- dAMP <=> Deoxyadenosine. dAMP + H2O <=> Deoxyadenosine + Orthophosphate (R02088, EC 3.1.3.5). Catalysed by 5'/3'-nucleotidase: surE.
- AMP <=> Adenine. AMP + Diphosphate <=> Adenine + 5-Phospho-alpha-D-ribose 1-diphosphate (R00190, EC 2.4.2.7). Catalysed by adenine phosphoribosyltransferase: GKS04_05850.
- Xanthosine 5'-phosphate => Xanthosine. Xanthosine 5'-phosphate + H2O <=> Xanthosine + Orthophosphate (R02719, EC 3.1.3.5). Catalysed by 5'/3'-nucleotidase: surE.
- dGTP => dGMP. dGTP + H2O <=> dGMP + Diphosphate (R01855, EC 3.6.1.-). Catalysed by XTP/dITP diphosphohydrolase: rdgB (GKS04_05025).
- dGMP <=> Deoxyguanosine. dGMP + H2O <=> Deoxyguanosine + Orthophosphate (R01968, EC 3.1.3.5). Catalysed by 5'/3'-nucleotidase: surE.
- GTP => Guanosine 3'-diphosphate 5'-triphosphate. ATP + GTP <=> AMP + Guanosine 3'-diphosphate 5'-triphosphate (R00429, EC 2.7.6.5). Catalysed by GTP diphosphokinase / guanosine-3',5'-bis(diphosphate) 3'-diphosphatase: GKS04_04120.
- Guanosine 3',5'-bis(diphosphate) <=> GDP. Guanosine 3',5'-bis(diphosphate) + H2O <=> GDP + Diphosphate (R00336, EC 3.1.7.2). Catalysed by GTP diphosphokinase / guanosine-3',5'-bis(diphosphate) 3'-diphosphatase: GKS04_04120.
- ITP => IMP. ITP + H2O <=> IMP + Diphosphate (R00720, EC 3.6.1.66). Catalysed by XTP/dITP diphosphohydrolase: rdgB.
- XTP => Xanthosine 5'-phosphate. XTP + H2O <=> Xanthosine 5'-phosphate + Diphosphate (R02720, EC 3.6.1.66). Catalysed by XTP/dITP diphosphohydrolase: rdgB.
- dITP => 2'-Deoxyinosine 5'-phosphate. dITP + H2O <=> 2'-Deoxyinosine 5'-phosphate + Diphosphate (R03531, EC 3.6.1.66). Catalysed by XTP/dITP diphosphohydrolase: rdgB.
- 3'-AMP => Adenosine. 3'-AMP + H2O <=> Adenosine + Orthophosphate (R01562, EC 3.1.3.6). Catalysed by 5'/3'-nucleotidase: surE.
- Guanosine 3'-phosphate => Guanosine. Guanosine 3'-phosphate + H2O <=> Guanosine + Orthophosphate (R02148, EC 3.1.3.6). Catalysed by 5'/3'-nucleotidase: surE.
- Adenylyl sulfate => 3'-Phosphoadenylyl sulfate. ATP + Adenylyl sulfate <=> ADP + 3'-Phosphoadenylyl sulfate (R00509, EC 2.7.1.25). Catalysed by adenylylsulfate kinase: cysC (GKS04_03660).

Name of this pathway: Purine metabolism - Candidatus Mycalebacterium zealandia
KEGG pathway mzl00230
Class: Metabolism > Nucleotide metabolism

Modules complete in this genome
- PRPP biosynthesis, ribose-5P => PRPP (M00005)
